One subsystem of model_VN_M9_vio-o2 (27410/group-assignment-2021-group_1_vibrio_natriegens_2021), a genome-scale metabolic model of Vibrio natriegens NBRC 15636 = ATCC 14048 = DSM 759: 8 reactions and 5 genes.
The model file names no subsystems; reactions are grouped by the subsystem or pathway that their identifiers have in BiGG, VMH, KEGG or MetaCyc, so a group may be only a fragment of its pathway.

- H+ + NADPH + O2 + Palmitoyl-CoA (n-C16:0CoA) → 2 H2O + Hexadecenoyl-CoA (n-C16:1CoA) + NADP+ in the cytosol. Palmitoyl CoA desaturase  n C160CoA   n C161CoA (EC 1.14.19.1), encoded by WP_020334756.1.
- H+ + NADPH + O2 + Stearoyl-CoA (n-C18:0CoA) → 2 H2O + NADP+ + Octadecenoyl-CoA (n-C18:1CoA) in the cytosol. Stearoyl CoA desaturase  n C180CoA   n C181CoA (EC 1.14.19.1), encoded by WP_020334756.1.
- ATP + 7 CoA + 6 FAD + 6 H2O + 6 NAD+ + Tetradecanoate (n-C14:0) → 7 Acetyl-CoA + AMP + 6 FADH2 + 6 H+ + 6 NADH + Diphosphate in the cytosol. Fatty acid oxidation (tetradecanoate), encoded by WP_014230439.1 and WP_020333587.1 and WP_020335125.1 and WP_020336111.1.
- H2O + Phosphatidylethanolamine (dihexadecanoyl, n-C16:0) → 2-Acyl-sn-glycero-3-phosphoethanolamine (n-C16:0) + H+ + Hexadecanoate (n-C16:0) in the cytosol. PLIPA1E160 (EC 3.1.1.32), no gene assigned.
- ATP + 8 CoA + 7 FAD + 7 H2O + Hexadecanoate (n-C16:0) + 7 NAD+ → 8 Acetyl-CoA + AMP + 7 FADH2 + 7 H+ + 7 NADH + Diphosphate in the cytosol. Fatty acid oxidation (n-C16:0), encoded by WP_014230439.1 and WP_020333587.1 and WP_020335125.1 and WP_020336111.1.
- H2O + Phosphatidylethanolamine (dioctadecanoyl, n-C18:0) → 2-Acyl-sn-glycero-3-phosphoethanolamine (n-C18:0) + H+ + Octadecanoate (n-C18:0) in the cytosol. PLIPA1E180 (EC 3.1.1.32), no gene assigned.
- ATP + 9 CoA + 8 FAD + 8 H2O + 8 NAD+ + Octadecanoate (n-C18:0) → 9 Acetyl-CoA + AMP + 8 FADH2 + 8 H+ + 8 NADH + Diphosphate in the cytosol. Fatty acid oxidation (octadecanoate), encoded by WP_014230439.1 and WP_020333587.1 and WP_020335125.1 and WP_020336111.1.
- 3 H+ + Malonyl-CoA + 2 NADPH + Octadecanoate (n-C18:0) → CO2 + CoA + H2O + 2 NADP+ + Arachidic acid in the cytosol. FAS200, no gene assigned.

Genes: WP_020334756.1, WP_014230439.1, WP_020333587.1, WP_020335125.1, WP_020336111.1

Subsystem: Fatty Acid Metabolism